Organism: Nitrosomonas cryotolerans ATCC 49181. Proteins placed by automatic annotation (unreviewed entries).

Member: phosphatidylglycerol--prolipoprotein diacylglyceryl transferase (EC 2.5.1.145). Genes: lgt (SAMN02743940_2237, A0A1N6J108)
  L-cysteinyl-[prolipoprotein] + a 1,2-diacyl-sn-glycero-3-phospho-(1'-sn-glycerol) = an S-1,2-diacyl-sn-glyceryl-L-cysteinyl-[prolipoprotein] + sn-glycerol 1-phosphate + H(+) [RHEA:56712]

Pathway: lipoprotein biosynthesis (diacylglyceryl transfer) (protein modification) in Nitrosomonas cryotolerans ATCC 49181.
